# Cell cycle organisation > DNA replication > preinitiation > origin recognition complex > component ORC2

Organism: Digitaria exilis
Source: MapMan bin assignment (PLAZA 5.0)

Genes assigned to this bin (2):
- Dexi9A01G0044940
- Dexi9B01G0044270

Identifier: 13.2.1.1.2
Parent bin: Cell cycle organisation > DNA replication > preinitiation > origin recognition complex
